S-adenosylmethioninamine biosynthesis in Notothenia coriiceps

Class: Amine and polyamine biosynthesis. Proteins placed by automatic annotation (unreviewed entries).

Sub-pathway: S-adenosylmethioninamine from S-adenosyl-L-methionine
Step 1 of 1: adenosylmethionine decarboxylase (EC 4.1.1.50). Genes: amd1 (A0A6I9NX33)
  S-adenosyl-L-methionine + H(+) = S-adenosyl 3-(methylsulfanyl)propylamine + CO2 [RHEA:15981]
